One subsystem of 2015348.3 (emmamglass/ProbioticsAndWomensHealth), a genome-scale metabolic model of Burkholderia aenigmatica: 4 reactions and 6 genes.
The model file names no subsystems; reactions are grouped by the subsystem or pathway that their identifiers have in BiGG, VMH, KEGG or MetaCyc, so a group may be only a fragment of its pathway.
Gene identifiers with a prefix, such as sti:Sthe_1991, appear to be sequence matches in KEGG and can belong to other species.

1. UDP-N-acetylmuramate:L-alanine ligase (ADP-forming), EC 6.3.2.8
   UDP-MurNAc + ATP + L-Alanine -> UDP-N-acetylmuramoyl-L-alanine + ADP + Phosphate + H+  (cytosol)
   Genes: sti:Sthe_1991 or bcon:NL30_21280

2. UDP-N-acetylmuramoyl-L-alanine:D-glutamate ligase(ADP-forming), EC 6.3.2.9
   UDP-N-acetylmuramoyl-L-alanine + ATP + D-Glutamate -> UDP-N-acetylmuramoyl-L-alanyl-D-glutamate + ADP + Phosphate + H+  (cytosol)
   Genes: bcep:APZ15_06360

3. D-Glutamine amidohydrolase, EC 3.5.1.2, 3.5.1.35, 3.5.1.38
   D-Glutamine + H2O -> NH3 + D-Glutamate  (cytosol)
   Genes: hht:F506_08165 or bur:Bcep18194_B0751

4. Glutamate Racemase, EC 5.1.1.3
   L-Glutamate <-> D-Glutamate  (cytosol)
   Genes: bpyr:ABD05_00990

Genes: sti:Sthe_1991, bcon:NL30_21280, hht:F506_08165, bur:Bcep18194_B0751, bpyr:ABD05_00990, bcep:APZ15_06360

Subsystem: D-Glutamine and D-glutamate metabolism